Pathway: Sulfoquinovose metabolism - Sporomusa aerivorans
KEGG pathway saei00566
Organism: Sporomusa aerivorans (Prokaryotes > Bacteria > other Bacillota > Sporomusa)
The steps and any description are KEGG's general ones. This genome's genes are matched to them by orthology.
Only part of this genome's gene assignments is listed here.

Reactions:
(2S)-3-Sulfolactaldehyde => (S)-3-Sulfolactate. (2S)-3-Sulfolactaldehyde + NADP+ + H2O <=> (S)-3-Sulfolactate + NADPH + H+ (R11678, EC 1.2.1.97). Catalysed by 3-sulfolactaldehyde dehydrogenase: gapN (SATMO3_53000).
Links (2S)-3-Sulfolactaldehyde and (S)-3-Sulfolactate. (2S)-3-Sulfolactaldehyde + NAD+ + H2O <=> (S)-3-Sulfolactate + NADH + H+ (R11677, EC 1.2.1.97). Catalysed by 3-sulfolactaldehyde dehydrogenase: gapN.
